# C5-Branched dibasic acid metabolism - Shewanella glacialimarina
KEGG pathway sgla00660
Organism: Shewanella glacialimarina (Prokaryotes > Bacteria > other Gammaproteobacteria > Shewanella)
Derived from the reference map by orthology, which does not show that the pathway is active here.
Class: Metabolism > Carbohydrate metabolism

[Isoleucine biosynthesis, pyruvate => 2-oxobutanoate (module M00535, partly present)]
1. Pyruvate => (R)-2-Methylmalate. Reaction R07399. No gene is listed for this step.
2. (R)-2-Methylmalate <=> 2-Methylmaleate. (R)-2-Methylmalate <=> 2-Methylmaleate + H2O (R03896, EC 4.2.1.35). Catalysed by 3-isopropylmalate/(R)-2-methylmalate dehydratase large subunit: leuC (FJ709_18115); 3-isopropylmalate/(R)-2-methylmalate dehydratase small subunit: leuD (FJ709_18110).
3. 2-Methylmaleate <=> D-erythro-3-Methylmalate. 2-Methylmaleate + H2O <=> D-erythro-3-Methylmalate (R03898, EC 4.2.1.35). Catalysed by 3-isopropylmalate/(R)-2-methylmalate dehydratase large subunit: leuC; 3-isopropylmalate/(R)-2-methylmalate dehydratase small subunit: leuD.
4. D-erythro-3-Methylmalate <=> 2-Oxobutanoate. 2-Oxobutanoate + CO2 + NADH + H+ <=> D-erythro-3-Methylmalate + NAD+ (R00994, EC 1.1.1.85). Catalysed by 3-isopropylmalate dehydrogenase: leuB (FJ709_18120).

[Further reactions]
- Pyruvate => (S)-2-Acetolactate. (S)-2-Acetolactate + CO2 <=> 2 Pyruvate (R00226, EC 2.2.1.6). Catalysed by acetolactate synthase I/II/III large subunit: FJ709_17565, FJ709_05875; acetolactate synthase I/III small subunit: ilvN (FJ709_05870); acetolactate synthase II small subunit: ilvM (FJ709_17560).
- Itaconate <=> Itaconyl-CoA. ATP + Itaconate + CoA <=> ADP + Orthophosphate + Itaconyl-CoA (R02404, EC 6.2.1.5). Catalysed by succinyl-CoA synthetase alpha subunit: sucD (FJ709_08120); succinyl-CoA synthetase beta subunit: sucC (FJ709_08115).

[Compounds on the reference map, across all species]
Pyruvate; Acetyl-CoA; L-Glutamate; 2-Oxoglutarate; Acetate; Glyoxylate; Propanoyl-CoA; 2-Oxobutanoate; cis-Aconitate; Itaconate; Itaconyl-CoA; 4-Methylene-L-glutamate; (R)-Acetoin; (3S)-Citramalyl-CoA; 4-Methylene-L-glutamine; Mesaconate; 2-Methylmaleate; trans-Aconitate; (R)-2-Methylmalate; (S)-2-Methylmalate; 2-Hydroxyglutarate; Propanoyl phosphate; L-threo-3-Methylaspartate; (S)-2-Acetolactate; L-erythro-3-Methylmalyl-CoA; 2-Methylfumaryl-CoA; L-threo-3-Methylmalate; Methyloxaloacetate; D-threo-3-Methylmalate; D-erythro-3-Methylmalate; Parapyruvate; 4-Hydroxy-4-methylglutamate; 4-Methylene-2-oxoglutarate; 4-Methyl-L-glutamate; 2-Hydroxyparaconate

[Related pathways]
- Glycolysis / Gluconeogenesis; Citrate cycle (TCA cycle); Alanine, aspartate and glutamate metabolism; Valine, leucine and isoleucine biosynthesis; Pyruvate metabolism; Propanoate metabolism; Nicotinate and nicotinamide metabolism
